One subsystem of Gut microbiome atlas model msp_0210, a genome-scale metabolic model of unclassified Ruminococcus (metagenomic species pangenome msp_0210): 9 reactions.
The model file names no subsystems; reactions are grouped by the subsystem or pathway that their identifiers have in BiGG, VMH, KEGG or MetaCyc, so a group may be only a fragment of its pathway.

1. sn-Glycerol-3-phosphate:NAD+ 2-oxidoreductase, EC 1.1.1.8, 1.1.1.94, 1.1.1.261
   NADH + H+ + Glycerone-phosphate => NAD + Glycerol-3-phosphate  (cytosol)

2. CTP:sn-glycerol-3-phosphate cytidylyltransferase, EC 2.7.7.39
   CTP + Glycerol-3-phosphate <=> PPi + CDPglycerol  (cytosol)

3. CDPdiacylglycerol:sn-glycerol-3-phosphate 3-phosphatidyltransferase, EC 2.7.8.5
   Glycerol-3-phosphate + CDP-diacylglycerol => CMP + Phosphatidylglycerophosphate  (cytosol)

4. Phosphatidylglycerophosphate phosphohydrolase, EC 3.1.3.27
   H2O + Phosphatidylglycerophosphate => Phosphate + H+ + Phosphatidylglycerol  (cytosol)

5. rxn06081, EC 2.7.8.-
   CDP-diacylglycerol + Phosphatidylglycerol => CMP + Cardiolipin  (cytosol)

6. cardiolipin synthase, EC 2.7.8.-
   2 Phosphatidylglycerol <=> Glycerol + Cardiolipin  (cytosol)

7. CTP:choline-phosphate cytidylyltransferase, EC 2.7.7.15
   CTP + Phosphocholine <=> PPi + CDPcholine  (cytosol)

8. CTP:phosphatidate cytidyltransferase, EC 2.7.7.41
   CTP + 1,2-diacyl-sn-glycerol 3-phosphate <=> PPi + CDP-diacylglycerol  (cytosol)

9. Phsophatidyl-L-serine carboxy-lyase, EC 4.1.1.65
   H+ + ps_BS => CO2 + Phosphatidylethanolamine  (cytosol)

Subsystem: Glycerophospholipid metabolism